One subsystem of Haecon_GEMv04 (haecon-GEM), a genome-scale metabolic model of Haemonchus contortus: 15 reactions and 14 genes.

1. 5-oxo-L-proline amidohydrolase (ATP-hydrolysing), EC 3.5.2.9
   5-oxoproline + ATP + 2 H2O -> ADP + glutamate + H+ + Pi  (cytosol)
   Genes: V3C99_009167
   Evidence: PMID 10078874, 9516961

2. L-glutamate:L-cysteine gamma-ligase (ADP-forming), EC 6.3.2.2
   ATP + cysteine + glutamate -> ADP + gamma-glutamyl-cysteine + H+ + Pi  (cytosol)
   Genes: (V3C99_015095 or V3C99_015097) and V3C99_015237
   Evidence: PMID 10218110, 10978506

3. gamma-L-glutamyl-L-cysteine:glycine ligase (ADP-forming), EC 6.3.2.3
   ATP + gamma-glutamyl-cysteine + glycine -> ADP + GSH + H+ + Pi  (cytosol)
   Genes: V3C99_012487
   Evidence: PMID 10978506, 11080313, 2888673

4. glutathione:hydrogen-peroxide oxidoreductase, EC 1.11.1.9, 1.11.1.15
   2 GSH + H2O2 -> GSSG + 2 H2O  (cytosol)
   Genes: V3C99_006421 or V3C99_007942 or V3C99_016051
   Evidence: PMID 12427732, 2229017, 25178, 28781, 4209402, 6882790, 7437054

5. glutathione:NAD+ oxidoreductase, EC 1.8.1.7
   GSSG + H+ + NADH -> 2 GSH + NAD+  (cytosol)
   Genes: V3C99_004385
   Evidence: PMID 10781871, 12821209, 237878, 31912, 4380255, 8981046, 9621574

6. glutathione gamma-glutamylaminopeptidase, EC 2.3.2.2, 3.4.11.4
   GSH + H2O -> cys-gly + glutamate  (cytosol)
   Genes: V3C99_005104
   Evidence: PMID 1968061, 3511062

7. L-cysteinylglycine dipeptidase, EC 3.4.11.1, 3.4.11.2
   cys-gly + H2O -> cysteine + glycine  (cytosol)
   Genes: V3C99_004366 or V3C99_014572
   Evidence: PMID 16189153, 9751082

8. MAR08769, EC 2.3.2.2
   alanine [cytosol] + GSH [cytosol] -> (5-L-glutamyl)-L-amino acid [extracellular] + cys-gly [extracellular]
   Genes: V3C99_005104

9. L-cysteinylglycine dipeptidase, EC 3.4.11.1, 3.4.11.2
   cys-gly + H2O -> cysteine + glycine  (extracellular)
   Genes: V3C99_004366 or V3C99_014572
   Evidence: PMID 16189153, 9751082

10. S-(hydroxymethyl)glutathione dehydrogenase, EC 1.1.1.284
   formylglutathione + H+ + NADH <-> hydroxymethylglutathione + NAD+  (cytosol)
   Genes: V3C99_015227
   Evidence: PMID 18288723

11. S-Formylglutathione hydrolase, EC 3.1.2.12
   formylglutathione + H2O -> formate + GSH + H+  (cytosol)
   Genes: V3C99_005504
   Evidence: PMID 18288723

12. glutathione:hydrogen-peroxide oxidoreductase, EC 1.11.1.9, 1.11.1.15
   2 GSH + H2O2 -> GSSG + 2 H2O  (extracellular)
   Genes: V3C99_006421 or V3C99_007942 or V3C99_016051
   Evidence: PMID 12427732, 2229017, 25178, 28781, 4209402, 6882790, 7437054

13. glutathione gamma-glutamylaminopeptidase, EC 2.3.2.2, 3.4.11.4
   GSH + H2O -> cys-gly + glutamate  (extracellular)
   Genes: V3C99_005104
   Evidence: PMID 1968061, 3511062

14. glutathione:NAD+ oxidoreductase, EC 1.8.1.7
   GSSG + H+ + NADH -> 2 GSH + NAD+  (mitochondria)
   Genes: V3C99_004385
   Evidence: PMID 10781871, 12821209, 237878, 31912, 4380255, 8981046, 9621574

15. glutathione:hydrogen-peroxide oxidoreductase, EC 1.11.1.9, 1.11.1.15
   2 GSH + H2O2 -> GSSG + 2 H2O  (mitochondria)
   Genes: V3C99_006421 or V3C99_007942 or V3C99_016051
   Evidence: PMID 12427732, 2229017, 25178, 28781, 4209402, 6882790, 7437054

Subsystem: Glutathione metabolism